A KEGG organism pathway
Organism: Alteromonas sp. Mac2 (Prokaryotes > Bacteria > other Gammaproteobacteria > Alteromonas)
The steps and any description are KEGG's general ones. This genome's genes are matched to them by orthology.

Reactions
  L-Methionine => S-Adenosyl-L-methionine. Orthophosphate + Diphosphate + S-Adenosyl-L-methionine <=> ATP + L-Methionine + H2O (R00177, EC 2.5.1.6). Catalysed by S-adenosylmethionine synthetase: AV940_04165.
  cis-beta-D-Glucosyl-2-hydroxycinnamate => cis-2-Hydroxycinnamate. cis-beta-D-Glucosyl-2-hydroxycinnamate + H2O <=> cis-2-Hydroxycinnamate + D-Glucose (R04998, EC 3.2.1.21). Catalysed by beta-glucosidase: AV940_18280, AV940_04325; beta-glucosidase: AV940_19495, AV940_18240.
  3-Dehydroshikimate => 3,5-Dehydroshikimate. 3-Dehydroshikimate + NADP+ <=> 3,5-Dehydroshikimate + NADPH + H+ (R12885, EC 1.1.1.25). Catalysed by shikimate dehydrogenase: AV940_00145.

Name of this pathway: Biosynthesis of various plant secondary metabolites - Alteromonas sp. Mac2
KEGG pathway alz00999
Class: Metabolism > Biosynthesis of other secondary metabolites
